Organism: Corynebacterium urealyticum DSM 7109. Proteins placed by automatic annotation (unreviewed entries).

Sub-pathway: FAD from FMN
Step 1 of 1: FAD synthase (EC 2.7.7.2); riboflavin kinase (EC 2.7.1.26). Genes: cu0857 (B1VDB8)
  FMN + ATP + H(+) = FAD + diphosphate [RHEA:17237]
  riboflavin + ATP = FMN + ADP + H(+) [RHEA:14357]

Pathway: FAD biosynthesis (cofactor biosynthesis) in Corynebacterium urealyticum DSM 7109.
